MapMan bin: Lipid metabolism > glycerolipid biosynthesis > phosphatidylethanolamine > mitochondrial phosphatidylserine decarboxylation pathway > phosphatidylserine-transfer-dependent route > UPS2-Mdm35 phospholipid transfer complex
Species: Lolium perenne
Database: MapMan bin assignment (PLAZA 5.0)
Identifier: 5.2.4.3.1.1
Parent bin: Lipid metabolism > glycerolipid biosynthesis > phosphatidylethanolamine > mitochondrial phosphatidylserine decarboxylation pathway > phosphatidylserine-transfer-dependent route
Child terms with annotated genes: Lipid metabolism > glycerolipid biosynthesis > phosphatidylethanolamine > mitochondrial phosphatidylserine decarboxylation pathway > phosphatidylserine-transfer-dependent route > UPS2-Mdm35 phospholipid transfer complex > component UPS2 (1); Lipid metabolism > glycerolipid biosynthesis > phosphatidylethanolamine > mitochondrial phosphatidylserine decarboxylation pathway > phosphatidylserine-transfer-dependent route > UPS2-Mdm35 phospholipid transfer complex > component Mdm35 (1)

Lipid metabolism > glycerolipid biosynthesis > phosphatidylethanolamine > mitochondrial phosphatidylserine decarboxylation pathway > phosphatidylserine-transfer-dependent route > UPS2-Mdm35 phospholipid transfer complex > component UPS2 (1):
- V3.Lp_chr5_0G15340

Lipid metabolism > glycerolipid biosynthesis > phosphatidylethanolamine > mitochondrial phosphatidylserine decarboxylation pathway > phosphatidylserine-transfer-dependent route > UPS2-Mdm35 phospholipid transfer complex > component Mdm35 (1):
V3.Lp_chr5_0G11702
